Organism: Miscanthus sinensis
Source: MapMan bin assignment (PLAZA 5.0)

Genes assigned to this bin (5):
Misin03G179800, Misin04G198400, Misin15G112200, Misin18G062300, Misin19G077500

MapMan bin: Coenzyme metabolism > iron-sulfur cluster assembly machinery > mitochondrial ISC system > assembly phase > adrenodoxin
Identifier: 7.11.2.1.5
Parent bin: Coenzyme metabolism > iron-sulfur cluster assembly machinery > mitochondrial ISC system > assembly phase
